AGORA2 Paeniclostridium sordellii SSCC35109: Starch and sucrose metabolism
Organism: Paeniclostridium sordellii SSCC35109
4 reactions and 4 genes.
Reactions are grouped by the subsystem they have in other AGORA2 strains.

1. glycogen synthase (ADPGlc), EC 2.4.1.21
   ADP alpha-D-glucoside(2-) -> ADP + Glycogen + proton  (cytoplasm)
   Genes: Paeniclostridium_sordellii_SSCC35109__.RAST.CDS.3193

2. glycogen phosphorylase
   Glycogen + hydrogenphosphate -> D-Glucose 1-phosphate  (cytoplasm)
   Genes: Paeniclostridium_sordellii_SSCC35109__.RAST.CDS.3192

3. Alpha-Glucosidase, EC 3.2.1.20
   Water + Maltose -> 2 D-glucose  (cytoplasm)
   Genes: Paeniclostridium_sordellii_SSCC35109__.RAST.CDS.957

4. maltose O-acetyltransferase, EC 2.3.1.79
   Acetyl-CoA + Maltose <-> Acetyl-maltose + Coenzyme A  (cytoplasm)
   Genes: Paeniclostridium_sordellii_SSCC35109__.RAST.CDS.958